Organism: Schizopora paradoxa. Proteins placed by automatic annotation (unreviewed entries).

Sub-pathway: phosphatidylethanolamine from CDP-diacylglycerol
Step 2 of 2: phosphatidylserine decarboxylase (EC 4.1.1.65). Genes: PSD2 (SCHPADRAFT_871290, A0A0H2RUF6), PSD1 (SCHPADRAFT_846348, A0A0H2S7F2)
  a 1,2-diacyl-sn-glycero-3-phospho-L-serine + H(+) = a 1,2-diacyl-sn-glycero-3-phosphoethanolamine + CO2 [RHEA:20828]

Not placed at a step:
Other members. Genes: SCHPADRAFT_970849 (A0A0H2RM35), SCHPADRAFT_934648 (A0A0H2S6V8)

Pathway: phosphatidylethanolamine biosynthesis (phospholipid metabolism) in Schizopora paradoxa.
